L-methionine biosynthesis via de novo pathway in Legionella geestiana

Class: Amino-acid biosynthesis. Proteins placed by automatic annotation (unreviewed entries).

Sub-pathway: L-homoserine from L-aspartate
Step 1 of 3: aspartate kinase (EC 2.7.2.4). Genes: lysAC_2 (Lgee_2273, A0A0W0TGP1), lysAC_1 (Lgee_1045, A0A0W0TWU2)
  L-aspartate + ATP = 4-phospho-L-aspartate + ADP [RHEA:23776]
Step 2 of 3: aspartate-semialdehyde dehydrogenase (EC 1.2.1.11). Genes: asd (Lgee_0775, A0A0W0U351)
  L-aspartate 4-semialdehyde + phosphate + NADP(+) = 4-phospho-L-aspartate + NADPH + H(+) [RHEA:24284]
